# Styrene degradation - Acetobacter vaccinii
KEGG pathway acek00643
Organism: Acetobacter vaccinii (Prokaryotes > Bacteria > Alphaproteobacteria > Acetobacter)
Derived from the reference map by orthology, which does not show that the pathway is active here.
Only part of this genome's gene assignments is listed here.
Class: Metabolism > Xenobiotics biodegradation and metabolism

Reactions:
* Phenylacetonitrile => Phenylacetic acid. Phenylacetonitrile + 2 H2O <=> Phenylacetic acid + Ammonia (R07855, EC 3.5.5.1). Catalysed by nitrilase: FLP30_07845.
